Organism: Homoserinimonas hongtaonis. Proteins placed by automatic annotation (unreviewed entries).

Sub-pathway: S-adenosyl-L-methionine from L-methionine
Step 1 of 1: methionine adenosyltransferase (EC 2.5.1.6). Genes: metK (DF220_01870, A0A2U1SYL6)
  L-methionine + ATP + H2O = S-adenosyl-L-methionine + phosphate + diphosphate [RHEA:21080]

Pathway: S-adenosyl-L-methionine biosynthesis (amino-acid biosynthesis) in Homoserinimonas hongtaonis.
